Organism: Roseivirga ehrenbergii. Proteins placed by automatic annotation (unreviewed entries).

Sub-pathway: UDP from UMP (UMPK route)
Step 1 of 1: UMP kinase (EC 2.7.4.22). Genes: pyrH (MB14_16270, A0A150XPL2)
  UMP + ATP = UDP + ADP [RHEA:24400]

Sub-pathway: CTP from UDP
Step 2 of 2: CTP synthase (glutamine hydrolyzing) (EC 6.3.4.2). Genes: pyrG (MB14_02495, A0A150XEB1)
  UTP + L-glutamine + ATP + H2O = CTP + L-glutamate + ADP + phosphate + 2 H(+) [RHEA:26426]
  UTP + NH4(+) + ATP = CTP + ADP + phosphate + 2 H(+) [RHEA:16597]
  L-glutamine + H2O = L-glutamate + NH4(+) [RHEA:15889]

Pathway: CTP biosynthesis via de novo pathway (pyrimidine metabolism) in Roseivirga ehrenbergii.
